# Penicillin and cephalosporin biosynthesis - Terricaulis silvestris
KEGG pathway tsv00311
Organism: Terricaulis silvestris (Prokaryotes > Bacteria > Alphaproteobacteria > Terricaulis)
Projected from a reference pathway through KEGG orthologs, so not all of it need apply to this organism.
Class: Metabolism > Biosynthesis of other secondary metabolites

Reactions
- Cephalosporin C => (7R)-7-(5-Carboxy-5-oxopentanoyl)aminocephalosporinate. Cephalosporin C + H2O + Oxygen <=> (7R)-7-(5-Carboxy-5-oxopentanoyl)aminocephalosporinate + Ammonia + Hydrogen peroxide (R07400, EC 1.4.3.3). Catalysed by D-amino-acid oxidase: DSM104635_01202.
- Penicillin => Penicilloic acid. Penicillin + H2O <=> Penicilloic acid (R06363, EC 3.5.2.6). Catalysed by beta-lactamase class A: bla (DSM104635_00060).
